Pentose phosphate pathway in Mycobacterium mageritense DSM 44476 CIP 104973
Subsystem of EMBL GEMs Mycobacterium mageritense DSM 44476 CIP 104973, a genome-scale metabolic model of Mycobacterium mageritense DSM 44476 CIP 104973. It holds 12 reactions and 21 genes.
The model file names no subsystems; reactions are grouped by the subsystem or pathway that their identifiers have in BiGG, VMH, KEGG or MetaCyc, so a group may be only a fragment of its pathway.

reaction | equation | compartment | EC | gene rule | PMID
Sedoheptulose 1,7-bisphosphate D-glyceraldehyde-3-phosphate-lyase | Sedoheptulose 1,7-bisphosphate <=> Dihydroxyacetone phosphate + D-Erythrose 4-phosphate | cytosol | 4.1.2.13 | WP_036440130.1 | -
Transaldolase | Glyceraldehyde 3-phosphate + Sedoheptulose 7-phosphate <=> D-Erythrose 4-phosphate + D-Fructose 6-phosphate | cytosol | 2.2.1.2 | WP_036441566.1 | -
Transketolase | D-Erythrose 4-phosphate + D-Xylulose 5-phosphate <=> D-Fructose 6-phosphate + Glyceraldehyde 3-phosphate | cytosol | 2.2.1.1 | WP_036441569.1 or WP_051578521.1 or (WP_036429750.1 and WP_036429751.1) | -
Transketolase | Alpha-D-Ribose 5-phosphate + D-Xylulose 5-phosphate <=> Glyceraldehyde 3-phosphate + Sedoheptulose 7-phosphate | cytosol | 2.2.1.1 | WP_036441569.1 or WP_051578521.1 or (WP_036429750.1 and WP_036429751.1) | -
Beta-D-Glucose-6-phosphate NADP+ 1-oxoreductase | NADP+ + Beta D glucose 6 phosphate => 6-phospho-D-glucono-1,5-lactone + H+ + NADPH | cytosol | 1.1.1.49 | WP_036434454.1 or WP_081812520.1 | -
Glucose 6-phosphate dehydrogenase | D-Glucose 6-phosphate + NADP+ <=> 6-phospho-D-glucono-1,5-lactone + H+ + NADPH | cytosol | 1.1.1.49 | WP_036433850.1 or WP_036434454.1 or WP_036441563.1 or WP_081812520.1 | -
6-phosphogluconolactonase | 6-phospho-D-glucono-1,5-lactone + H2O => 6-Phospho-D-gluconate + H+ | cytosol | 3.1.1.31 | WP_036441559.1 | -
6-phosphogluconate dehydratase | 6-Phospho-D-gluconate => 2-Dehydro-3-deoxy-D-gluconate 6-phosphate + H2O | cytosol | 4.2.1.12 | WP_036428785.1 or WP_036432686.1 | -
2-dehydro-3-deoxy-phosphogluconate aldolase | 2-Dehydro-3-deoxy-D-gluconate 6-phosphate => Glyceraldehyde 3-phosphate + Pyruvate | cytosol | 4.1.2.55 | WP_036432683.1 or WP_036439409.1 | -
Phosphogluconate dehydrogenase | 6-Phospho-D-gluconate + NADP+ => CO2 + NADPH + D-Ribulose 5-phosphate | cytosol | 1.1.1.44 | WP_036430535.1 or WP_036443052.1 | -
Ribulose 5-phosphate 3-epimerase | D-Ribulose 5-phosphate <=> D-Xylulose 5-phosphate | cytosol | 5.1.3.1 | WP_036442234.1 or WP_051578520.1 | -
Ribose-5-phosphate isomerase | Alpha-D-Ribose 5-phosphate <=> D-Ribulose 5-phosphate | cytosol | 5.3.1.6 | WP_036441998.1 or WP_036442518.1 | -